9749 (GEMsforTrophicLevels): Phosphatidylinositol phosphate metabolism
Organism: Delphinapterus leucas
18 reactions and 21 genes.

1. M4B Phosphoethanolaminyl Transferase, Endoplasmic Reticulum (M4BET2er)
   mem2emgacpail heparan sulfate + PE-LD pool => 1,2-diacylglycerol-LD-PE pool + Mannosyl-3-(Phosphoethanolaminyl-Mannosyl)-Glucosaminyl-Acylphosphatidylinositol (M4A))  (endoplasmic reticulum)
   Genes: PIGF and PIGG
   Evidence: PMID 15208306, 15632136

2. M4A Transamidase, Endoplasmic Reticulum (M4ATAer), EC 1.4.3.14
   glycophosphatidylinositol-(GPI)-anchored-protein-precursor + Mannosyl-3-(Phosphoethanolaminyl-Mannosyl)-Glucosaminyl-Acylphosphatidylinositol (M4A)) => gpi_sig + Mannosyl-3-(Phosphoethanolaminyl-Mannosyl)-Glucosaminyl-Acylphosphatidylinositol-Protein (M4A)  (endoplasmic reticulum)
   Genes: PIGS and GPAA1 and PIGU and PIGK
   Evidence: PMID 10727241, 11483512, 12802054, 15208306, 9356492, 9468317

3. Phosphatidylinositol-3,4-Bisphosphate 4-Phosphatase (RE1447N), EC 3.1.3.66
   H2O + phosphatidylinositol-4,5-bisphosphate <=> 1-phosphatidyl-1D-myo-inositol-5-phosphate + Pi  (nucleus)
   Evidence: PMID 11756679, 7556092, 7567999, 9295334, 9356448

4. Phosphatidylinositol-3,4,5-Trisphosphate 3-Phosphatase (RE1448N), EC 3.1.3.67
   1-phosphatidyl-1D-myo-inositol-5-phosphate + H2O => PI pool + Pi  (nucleus)
   Evidence: PMID 7556092, 9367831

5. Phosphatidylinositol 3-Kinase (RE2973N), EC 2.7.1.137
   1-phosphatidyl-1D-myo-inositol-5-phosphate + ATP => ADP + H+ + phosphatidylinositol-3,5-bisphosphate  (nucleus)
   Genes: (PIK3C2B and PIK3C2A) or PIK3C2G
   Evidence: PMID 10358929, 11493657, 9043658, 9211928

6. 1-Phosphatidylinositol 4-Kinase (RE2972G), EC 2.7.1.67
   1-phosphatidyl-1D-myo-inositol-5-phosphate + ATP => ADP + H+ + phosphatidylinositol-4,5-bisphosphate  (Golgi apparatus)
   Genes: PI4KB or PI4KA
   Evidence: PMID 10358929, 11493657, 7961848, 9211928

7. Phosphatidylinositol 3-Kinase (RE2972R), EC 2.7.1.137
   1-phosphatidyl-1D-myo-inositol-5-phosphate + ATP => ADP + H+ + phosphatidylinositol-4,5-bisphosphate  (endoplasmic reticulum)
   Genes: PI4KB or PI4KA
   Evidence: PMID 10358929, 11493657, 9043658, 9211928

8. 1-Phosphatidylinositol-4-Phosphate 5-Kinase (RE2974G), EC 2.7.1.68
   ATP + 1-phosphatidyl-1D-myo-inositol-3-phosphate => ADP + H+ + phosphatidylinositol-3,5-bisphosphate  (Golgi apparatus)
   Genes: PIP5K1A or PIP5K1B or PIP5K1C
   Evidence: PMID 10231032, 10358929, 11493657, 9211928

9. 1-Phosphatidylinositol-4-Phosphate 5-Kinase (RE1957G), EC 2.7.1.68
   ATP + phosphatidylinositol-3,5-bisphosphate => ADP + H+ + phosphatidylinositol-3,4,5-trisphosphate  (Golgi apparatus)
   Genes: PIP5K1A or PIP5K1B or PIP5K1C
   Evidence: PMID 10231032, 10358929, 11493657, 9211928

10. 1-Phosphatidylinositol-4-Phosphate 5-Kinase (RE2974N), EC 2.7.1.68
   1-phosphatidyl-1D-myo-inositol-3-phosphate + ATP => ADP + H+ + phosphatidylinositol-3,5-bisphosphate  (nucleus)
   Evidence: PMID 10231032, 10358929, 11493657, 9211928

11. 1-Phosphatidylinositol-4-Phosphate 5-Kinase (RE2974R), EC 2.7.1.68
   1-phosphatidyl-1D-myo-inositol-3-phosphate + ATP => ADP + H+ + phosphatidylinositol-3,5-bisphosphate  (endoplasmic reticulum)
   Genes: PIP4K2B or PIP4K2C or PIP4K2A
   Evidence: PMID 10231032, 10358929, 11493657, 9211928

12. 1-Phosphatidylinositol-4-Phosphate 5-Kinase (RE1957R), EC 2.7.1.68
   ATP + phosphatidylinositol-3,5-bisphosphate => ADP + H+ + phosphatidylinositol-3,4,5-trisphosphate  (endoplasmic reticulum)
   Genes: PIP4K2B or PIP4K2C or PIP4K2A
   Evidence: PMID 10231032, 10358929, 11493657, 9211928

13. Phosphatidylinositol-3,4,5-Trisphosphate 3-Phosphatase (RE3268R), EC 3.1.3.67
   H2O + phosphatidylinositol-3,4,5-trisphosphate <=> phosphatidylinositol-3,5-bisphosphate + Pi  (endoplasmic reticulum)
   Genes: LOC111175271
   Evidence: PMID 7556092

14. Phospholipase D (RE3273C), EC 3.1.4.4
   H2O + PI pool => H+ + inositol + phosphatidate-LD-PI pool  (cytosol)
   Genes: PLD2
   Evidence: PMID 3135804

15. Phospholipase D (RE3273G), EC 3.1.4.4
   H2O + PI pool => H+ + inositol + phosphatidate-LD-PI pool  (Golgi apparatus)
   Genes: PLD1
   Evidence: PMID 3135804

16. Phospholipase D (RE3273R), EC 3.1.4.4
   H2O + PI pool => H+ + inositol + phosphatidate-LD-PI pool  (endoplasmic reticulum)
   Genes: PLD1
   Evidence: PMID 3135804

17. Phosphatidylinositol-3,4-Bisphosphate 4-Phosphatase (RE1447M), EC 3.1.3.66
   H2O + phosphatidylinositol-4,5-bisphosphate <=> Pi + 1-phosphatidyl-1D-myo-inositol-5-phosphate  (mitochondria)
   Genes: OXSM
   Evidence: PMID 11756679, 7556092, 7567999, 9295334, 9356448

18. 1-Phosphatidylinositol 4-Kinase (RE2972M), EC 2.7.1.67
   ATP + 1-phosphatidyl-1D-myo-inositol-5-phosphate => ADP + H+ + phosphatidylinositol-4,5-bisphosphate  (mitochondria)
   Genes: PI4KB or PI4KA
   Evidence: PMID 10358929, 11493657, 7961848, 9211928

Genes: PIGS, GPAA1, PIGU, PIGK, PIGF, PIGG, OXSM, PIP5K1A, PIP5K1B, PIP5K1C, PIP4K2B, PIP4K2C, PIP4K2A, PI4KB, PI4KA, PIK3C2B, PIK3C2A, PIK3C2G, LOC111175271, PLD2, PLD1